Glycerolipid metabolism - Kwoniella bestiolae
KEGG pathway kbi00561
Organism: Kwoniella bestiolae (Eukaryotes > Fungi > Basidiomycetes > Tremellomycetes)
Derived from the reference map by orthology, which does not show that the pathway is active here.
Class: Metabolism > Lipid metabolism

Acylglycerol degradation (module M00098, complete in this genome):
1. Triacylglycerol => 1,2-Diacyl-sn-glycerol. Triacylglycerol + H2O <=> 1,2-Diacyl-sn-glycerol + Fatty acid (R02250, EC 3.1.1.3). Catalysed by triacylglycerol lipase: I302_101963 (30205045), I302_108864 (30212400); lipase ATG15: I302_102038 (30205122).
2. 1,2-Diacyl-sn-glycerol => 1-Acylglycerol. 1,2-Diacyl-sn-glycerol + H2O <=> 1-Acylglycerol + Fatty acid (R02687, EC 3.1.1.3). Catalysed by triacylglycerol lipase: I302_101963, I302_108864; lipase ATG15: I302_102038.
3. 1-Acylglycerol => Glycerol. 1-Acylglycerol + H2O <=> Glycerol + Fatty acid (R01351, EC 3.1.1.23). Catalysed by acylglycerol lipase: I302_105979 (30209502), I302_105054 (30213271).

Triacylglycerol biosynthesis (module M00089, partly present):
1. sn-Glycerol 3-phosphate => 1-Acyl-sn-glycerol 3-phosphate. sn-Glycerol 3-phosphate + Acyl-CoA <=> 1-Acyl-sn-glycerol 3-phosphate + CoA (R00851, EC 2.3.1.15). Catalysed by glycerol-3-phosphate O-acyltransferase / dihydroxyacetone phosphate acyltransferase: I302_104383 (30207490), I302_108298 (30211733).
2. 1-Acyl-sn-glycerol 3-phosphate => Phosphatidate. Phosphatidate + CoA <=> 1-Acyl-sn-glycerol 3-phosphate + Acyl-CoA (R02241, EC 2.3.1.51). Catalysed by lysophosphatidate acyltransferase: I302_103667 (30206771); lysophospholipid acyltransferase: I302_106040 (30209564).
3. Phosphatidate => 1,2-Diacyl-sn-glycerol. Phosphatidate + H2O <=> 1,2-Diacyl-sn-glycerol + Orthophosphate (R02239, EC 3.1.3.4). Catalysed by phosphatidate phosphatase LPIN: I302_102540 (30205627); diacylglycerol diphosphate phosphatase / phosphatidate phosphatase: I302_102960 (30206055), I302_101126 (30208901).
4. 1,2-Diacyl-sn-glycerol => Triacylglycerol. Reaction R02251. No gene is listed for this step.

Further reactions:
  Glycerol => sn-Glycerol 3-phosphate. ATP + Glycerol <=> ADP + sn-Glycerol 3-phosphate (R00847, EC 2.7.1.30). Catalysed by glycerol kinase: I302_106724 (30210411).
  1-Acylglycerol => 1,2-Diacyl-sn-glycerol. Acyl-CoA + 1-Acylglycerol <=> CoA + 1,2-Diacyl-sn-glycerol (R03755, EC 2.3.1.22). Catalysed by 2-acylglycerol O-acyltransferase 2: I302_101469 (30204551).
  1,2-Diacyl-sn-glycerol => Triacylglycerol. Phospholipid + 1,2-Diacyl-sn-glycerol <=> Lysophospholipid + Triacylglycerol (R05333, EC 2.3.1.158). Catalysed by phospholipid:diacylglycerol acyltransferase: I302_106284 (30209807).
  1-Acylglycerol => 1,2-Diacyl-sn-glycerol. 2,3-Dehydroacyl-CoA + 1-Acylglycerol <=> CoA + 1,2-Diacyl-sn-glycerol (R03756, EC 2.3.1.22). Catalysed by 2-acylglycerol O-acyltransferase 2: I302_101469.
  Glycerone => Glycerone phosphate. ATP + Glycerone <=> ADP + Glycerone phosphate (R01011, EC 2.7.1.29). Catalysed by triose/dihydroxyacetone kinase / FAD-AMP lyase (cyclizing): I302_102689 (30205781), I302_102782 (30205875), I302_104127 (30207234).
  D-Glyceraldehyde <=> D-Glycerate. D-Glyceraldehyde + NAD+ + H2O <=> D-Glycerate + NADH + H+ (R01752, EC 1.2.1.3). Catalysed by aldehyde dehydrogenase (NAD+): I302_102644 (30205733), I302_100006 (30207777), I302_101050 (30208825), I302_107229 (30211435), I302_108567 (30211459), I302_107929 (30212106); aldehyde dehydrogenase family 7 member A1: I302_103007 (30206102).
  D-Glycerate => 3-Phospho-D-glycerate. ATP + D-Glycerate <=> ADP + 3-Phospho-D-glycerate (R01514, EC 2.7.1.31). Catalysed by D-glycerate 3-kinase: I302_107948 (30212087).
  Glycerol <=> Glycerone. Glycerol + NADP+ <=> Glycerone + NADPH + H+ (R01039, EC 1.1.1.156). Catalysed by glycerol 2-dehydrogenase (NADP+): I302_103113 (30206212), I302_106831 (30210303).
  Glycerol <=> D-Glyceraldehyde. Glycerol + NADP+ <=> D-Glyceraldehyde + NADPH + H+ (R01041, EC 1.1.1.2). Catalysed by alcohol dehydrogenase (NADP+): I302_102316 (30205407), I302_102979 (30206074), I302_100487 (30208259), I302_106897 (30210236), I302_108573 (30211453).

Modules complete in this genome:
  Acylglycerol degradation (M00098)
